Organism: Homo sapiens
Evidence: text mining, prediction, high-throughput screens or automatic expansion of pathway diagrams; not curated as such by hand

Text-mined or predicted regulation:
Transcription factors without a cited paper, each regulates transcription of [this gene product]: CEBPA, E2F1, EGR1, GATA3, MITF, STAT1 [PAZAR, DoRothEA confidence D]; KMT2B, SRF, ZBTB33 [ReMap, DoRothEA confidence D]

Target: CARF
Identifier: Q8N187
Protein name: Calcium-responsive transcription factor